GLG1
Organism: Bos taurus

Ligands in cell-cell communication lists:
1. FGF18 (Fibroblast growth factor 18): listed by ConnectomeDB2025; inferred from the human pair; PMID 20023171
2. SELE (E-selectin): listed by ConnectomeDB2025; inferred from the human pair; PMID 11404363